Pathway: D-Amino acid metabolism - Blastomyces gilchristii
KEGG pathway bgh00470
Organism: Blastomyces gilchristii (Eukaryotes > Fungi > Ascomycetes > Eurotiomycetes)
The steps and any description are KEGG's general ones. This genome's genes are matched to them by orthology.
Class: Metabolism > Metabolism of other amino acids

## Reactions
  cis-4-Hydroxy-D-proline => 1-Pyrroline-4-hydroxy-2-carboxylate. cis-4-Hydroxy-D-proline + Oxygen <=> 1-Pyrroline-4-hydroxy-2-carboxylate + Hydrogen peroxide (R04221, EC 1.4.3.3). Catalysed by D-amino-acid oxidase: BDBG_01055, BDBG_06928.
  D-Arginine => D-Ornithine. D-Arginine + H2O <=> D-Ornithine + Urea (R02458, EC 3.5.3.10). Catalysed by guanidinobutyrase / D-arginase: BDBG_08038, BDBG_00738.
  D-Ornithine => 5-Amino-2-oxopentanoic acid. D-Ornithine + H2O + Oxygen <=> 5-Amino-2-oxopentanoic acid + Ammonia + Hydrogen peroxide (R02457, EC 1.4.3.3). Catalysed by D-amino-acid oxidase: BDBG_01055, BDBG_06928.
  D-Arginine => 5-Guanidino-2-oxopentanoate. D-Arginine + H2O + Oxygen <=> 5-Guanidino-2-oxopentanoate + Ammonia + Hydrogen peroxide (R02923, EC 1.4.3.3). Catalysed by D-amino-acid oxidase: BDBG_01055, BDBG_06928.
  D-Serine <=> Pyruvate. D-Serine <=> Pyruvate + Ammonia (R00221, EC 4.3.1.18). Catalysed by D-serine ammonia-lyase: BDBG_03562.
  D-Proline => 1-Pyrroline-2-carboxylate. D-Proline + Oxygen <=> 1-Pyrroline-2-carboxylate + Hydrogen peroxide (R02894, EC 1.4.3.3). Catalysed by D-amino-acid oxidase: BDBG_01055, BDBG_06928.
